Organism: Kribbella antibiotica. Proteins placed by automatic annotation (unreviewed entries).

Sub-pathway: iminoaspartate from L-aspartate (oxidase route)
Step 1 of 1: L-aspartate oxidase (EC 1.4.3.16). Genes: E1263_01670 (A0A4R5A0P0)
  L-aspartate + O2 = iminosuccinate + H2O2 [RHEA:25876]

Sub-pathway: nicotinate D-ribonucleotide from nicotinate
Step 1 of 1: nicotinate phosphoribosyltransferase (EC 6.3.4.21). Genes: E1263_35590 (A0A4R4YRW8)
  5-phospho-alpha-D-ribose 1-diphosphate + nicotinate + ATP + H2O = nicotinate beta-D-ribonucleotide + ADP + phosphate + diphosphate [RHEA:36163]

Sub-pathway: quinolinate from L-kynurenine
Step 2 of 3: kynureninase (EC 3.7.1.3). Genes: kynU (E1263_16225, A0A4R4ZK53)
  3-hydroxy-L-kynurenine + H2O = 3-hydroxyanthranilate + L-alanine + H(+) [RHEA:25143]
  L-kynurenine + H2O = anthranilate + L-alanine + H(+) [RHEA:16813]
Step 3 of 3: 3-hydroxyanthranilate 3,4-dioxygenase (EC 1.13.11.6). Genes: nbaC (E1263_16245, A0A4V2YPQ4)
  3-hydroxyanthranilate + O2 = (2Z,4Z)-2-amino-3-carboxymuconate 6-semialdehyde [RHEA:17953]

Sub-pathway: quinolinate from iminoaspartate
Step 1 of 1: quinolinate synthase (EC 2.5.1.72). Genes: nadA (E1263_40310, A0A4R4YKQ1)
  iminosuccinate + dihydroxyacetone phosphate = quinolinate + phosphate + 2 H2O + H(+) [RHEA:25888]

Sub-pathway: nicotinate D-ribonucleotide from quinolinate
Step 1 of 1: nicotinate-nucleotide diphosphorylase (carboxylating) (EC 2.4.2.19). Genes: E1263_01675 (A0A4R4ZV54)
  nicotinate beta-D-ribonucleotide + CO2 + diphosphate = quinolinate + 5-phospho-alpha-D-ribose 1-diphosphate + 2 H(+) [RHEA:12733]

Sub-pathway: deamido-NAD(+) from nicotinate D-ribonucleotide
Step 1 of 1: nicotinate-nucleotide adenylyltransferase (EC 2.7.7.18). Genes: nadD (E1263_04790, A0A4R4ZUY9)
  nicotinate beta-D-ribonucleotide + ATP + H(+) = deamido-NAD(+) + diphosphate [RHEA:22860]

Sub-pathway: NAD(+) from deamido-NAD(+) (L-Gln route)
Step 1 of 1: NAD(+) synthase (glutamine-hydrolyzing) (EC 6.3.5.1). Genes: nadE (E1263_32150, A0A4V2YM63)
  deamido-NAD(+) + L-glutamine + ATP + H2O = L-glutamate + AMP + diphosphate + NAD(+) + H(+) [RHEA:24384]

Sub-pathway: NAD(+) from deamido-NAD(+) (ammonia route)
Step 1 of 1: NAD(+) synthase (EC 6.3.1.5). Genes: nadE (E1263_36690, A0A4R4YQ34)
  deamido-NAD(+) + NH4(+) + ATP = AMP + diphosphate + NAD(+) + H(+) [RHEA:21188]

Pathway: NAD(+) biosynthesis (cofactor biosynthesis) in Kribbella antibiotica.
